One subsystem of EMBL GEMs Arthrobacter rhombi B Ar 00 02, a genome-scale metabolic model of Arthrobacter rhombi B Ar 00 02: 4 reactions and 4 genes.
The model file names no subsystems; reactions are grouped by the subsystem or pathway that their identifiers have in BiGG, VMH, KEGG or MetaCyc, so a group may be only a fragment of its pathway.

reaction | equation | compartment | EC | gene rule | PMID
N-Acetylneuraminate pyruvate-lyase | N-Acetyl-D-mannosamine + H2O + Phosphoenolpyruvate => N-Acetylneuraminate + Phosphate | cytosol | 2.5.1.56 | WP_086994920.1 | -
Murein D,D-carboxypeptidase (murein5p3p) (periplasm) | H2O + Two linked disacharide pentapeptide and tripeptide murein units (uncrosslinked, middle of chain) => D-Alanine + Two linked disacharide tetrapeptide and tripeptide murein units (uncrosslinked, middle of chain) | periplasm | 3.4.16.4 | WP_086993968.1 | -
Murein polymerizing transglycosylase | 2 Undecaprenyl-diphospho-N-acetylmuramoyl-(N-acetylglucosamine)-L-ala-D-glu-meso-2,6-diaminopimeloyl-D-ala-D-ala [cytosol] => 2 H+ [cytosol] + 2 Undecaprenyl diphosphate [cytosol] + Two linked disacharide pentapeptide murein units (uncrosslinked, middle of chain) [periplasm] | several | - | WP_086997783.1 | -
Murein crosslinking transpeptidase 1B:(A2pm->A2pm) (periplasm) | Two linked disacharide pentapeptide murein units (uncrosslinked, middle of chain) => D-Alanyl-D-alanine + Two disacharide linked murein units, pentapeptide corsslinked tripeptide (A2pm->A2pm) (middle of chain) | periplasm | - | WP_086994076.1 | -

Genes: WP_086994920.1, WP_086994076.1, WP_086993968.1, WP_086997783.1

Subsystem: Murein Biosynthesis